Pyruvate oxidation in Roseivivax marinus TCYB24

Genome GCF_022410435.1 (Alphaproteobacteria); 5 of 10 orthologous groups present.

- AcoB, Pyruvate/2-oxoglutarate/acetoin dehydrogenase complex, dehydrogenase (E1) component, beta subunit (COG0022; EC 1.2.4.1): LVO79_RS11875 (WP_240092171.1, 448 aa)
  N(6)-[(R)-lipoyl]-L-lysyl-[protein] + pyruvate + H(+) = N(6)-[(R)-S(8)-acetyldihydrolipoyl]-L-lysyl-[protein] + CO2
- AceF, Pyruvate/2-oxoglutarate dehydrogenase complex, dihydrolipoamide acyltransferase (E2) component (COG0508; EC 2.3.1.12): LVO79_RS00295 (WP_043847089.1, 445 aa), LVO79_RS00300 (WP_112324821.1, 602 aa), LVO79_RS01015 (WP_043842827.1, 541 aa), LVO79_RS11875 (WP_240092171.1, 448 aa)
  N(6)-[(R)-dihydrolipoyl]-L-lysyl-[protein] + acetyl-CoA = N(6)-[(R)-S(8)-acetyldihydrolipoyl]-L-lysyl-[protein] + CoA
- PorG, Pyruvate:ferredoxin oxidoreductase or related 2-oxoacid:ferredoxin oxidoreductase, gamma subunit (COG1014; EC 1.2.7.1): LVO79_RS10900 (WP_240092047.1, 1143 aa)
  2 oxidized [2Fe-2S]-[ferredoxin] + pyruvate + CoA = 2 reduced [2Fe-2S]-[ferredoxin] + acetyl-CoA + CO2 + H(+)
- AcoA, TPP-dependent pyruvate or acetoin dehydrogenase subunit alpha (COG1071; EC 1.2.4.1): LVO79_RS11880 (WP_240092172.1, 330 aa)
  N(6)-[(R)-lipoyl]-L-lysyl-[protein] + pyruvate + H(+) = N(6)-[(R)-S(8)-acetyldihydrolipoyl]-L-lysyl-[protein] + CO2
- AceE, Pyruvate dehydrogenase complex, dehydrogenase (E1) component (COG2609; EC 1.2.4.1): LVO79_RS00290 (WP_043847091.1, 884 aa)
  N(6)-[(R)-lipoyl]-L-lysyl-[protein] + pyruvate + H(+) = N(6)-[(R)-S(8)-acetyldihydrolipoyl]-L-lysyl-[protein] + CO2
Not found in this genome: PorA (COG0674), PorB (COG1013), PorD (COG1144), PflD (COG1882), PDC1 (COG3961)
